Organism: Candidatus Magnetobacterium bavaricum. Proteins placed by automatic annotation (unreviewed entries).

Member: glycine hydroxymethyltransferase (EC 2.1.2.1). Genes: glyA (MBAV_000595, A0A0F3H2N9)
  (6R)-5,10-methylene-5,6,7,8-tetrahydrofolate + glycine + H2O = (6S)-5,6,7,8-tetrahydrofolate + L-serine [RHEA:15481]
Member: methylenetetrahydrofolate reductase (NADH) (EC 1.5.1.54); methylenetetrahydrofolate reductase [NAD(P)H] (EC 1.5.1.20). Genes: MBAV_001247 (A0A0F3GXH3), MBAV_001243 (A0A0F3H0T7)
  (6S)-5-methyl-5,6,7,8-tetrahydrofolate + NAD(+) = (6R)-5,10-methylene-5,6,7,8-tetrahydrofolate + NADH + H(+) [RHEA:19821]
Member: methylenetetrahydrofolate dehydrogenase (NADP(+)) (EC 1.5.1.5); methenyltetrahydrofolate cyclohydrolase (EC 3.5.4.9). Genes: folD (MBAV_002878, A0A0F3GSG3)
  (6R)-5,10-methylene-5,6,7,8-tetrahydrofolate + NADP(+) = (6R)-5,10-methenyltetrahydrofolate + NADPH [RHEA:22812]
  (6R)-5,10-methenyltetrahydrofolate + H2O = (6R)-10-formyltetrahydrofolate + H(+) [RHEA:23700]
Member: methenyltetrahydrofolate cyclohydrolase (EC 3.5.4.9); methylenetetrahydrofolate dehydrogenase (NADP(+)) (EC 1.5.1.5). Genes: folD (MBAV_006043, A0A0F3GIQ7), folD (MBAV_001245, A0A0F3GXG6)
  (6R)-5,10-methenyltetrahydrofolate + H2O = (6R)-10-formyltetrahydrofolate + H(+) [RHEA:23700]
  (6R)-5,10-methylene-5,6,7,8-tetrahydrofolate + NADP(+) = (6R)-5,10-methenyltetrahydrofolate + NADPH [RHEA:22812]
Other members. Genes: MBAV_002617 (A0A0F3GTC1)

Pathway: tetrahydrofolate interconversion (one-carbon metabolism) in Candidatus Magnetobacterium bavaricum.
